Spliceosome - Microtus oregoni (creeping vole)
KEGG pathway morg03040
Organism: Microtus oregoni (creeping vole) (Eukaryotes > Animals > Mammals > Rodents)
Projected from a reference pathway through KEGG orthologs, so not all of it need apply to this organism.
Class: Genetic Information Processing > Transcription

Genes:
* 121434806: heat shock cognate 71 kDa protein-like isoform X1 [K03283]
* Hspa1l (121435244): heat shock 70 kDa protein 1-like [K03283]
* 121435245: heat shock 70 kDa protein 1A [K03283]
* Hspa1a (121435246): heat shock 70 kDa protein 1A [K03283]
* 121436877: heat shock cognate 71 kDa protein-like [K03283]
* 121437229: heat shock cognate 71 kDa protein-like [K03283]
* Hspa8 (121451608): heat shock cognate 71 kDa protein [K03283]
* Snw1 (121452286): SNW domain-containing protein 1 [K06063]
* Ppie (121448780): peptidyl-prolyl isomerase E (cyclophilin E) [K09564; EC 5.2.1.8]
* Prpf19 (121454798): pre-mRNA-processing factor 19 [K10599; EC 2.3.2.27]
* Snrpb (121460286): small nuclear ribonucleoprotein B and B' [K11086]
* 121444896: small nuclear ribonucleoprotein Sm D1-like [K11087]
* Snrpd3 (121445386): small nuclear ribonucleoprotein D3 [K11088]
* Snrpa (121449701): U1 small nuclear ribonucleoprotein A [K11091]
* Snrpa1 (121449040): U2 small nuclear ribonucleoprotein A' [K11092]
* Snrnp70 (121446396): U1 small nuclear ribonucleoprotein 70kDa [K11093]
* Snrpb2 (121460283): U2 small nuclear ribonucleoprotein B'' [K11094]
* 121434178: U1 small nuclear ribonucleoprotein C-like [K11095]
* Snrpc (121435568): U1 small nuclear ribonucleoprotein C [K11095]
* 121448330: U1 small nuclear ribonucleoprotein C-like [K11095]
* 121453704: U1 small nuclear ribonucleoprotein C-like [K11095]
* Snrpf (121460642): small nuclear ribonucleoprotein F [K11098]
* Sart1 (121453826): U4/U6.U5 tri-snRNP-associated protein 1 [K11984]
* Lsm2 (121435333): U6 snRNA-associated Sm-like protein LSm2 [K12621]
* Lsm3 (121441089): U6 snRNA-associated Sm-like protein LSm3 [K12622]
* Lsm4 (121462953): U6 snRNA-associated Sm-like protein LSm4 [K12623]
* Lsm5 (121439733): U6 snRNA-associated Sm-like protein LSm5 [K12624]
* Lsm6 (121455797): U6 snRNA-associated Sm-like protein LSm6 [K12625]
* 121455919: U6 snRNA-associated Sm-like protein LSm6 [K12625]
* Lsm7 (121459411): U6 snRNA-associated Sm-like protein LSm7 [K12626]
* Lsm8 (121463403): U6 snRNA-associated Sm-like protein LSm8 [K12627]
* Prpf4 (121433833): U4/U6 small nuclear ribonucleoprotein PRP4 [K12662]
* Ppil1 (121435400): peptidyl-prolyl cis-trans isomerase-like 1 [K12733; EC 5.2.1.8]
* 121439081: heterogeneous nuclear ribonucleoprotein A3 isoform X1 [K12741]
* 121440544: heterogeneous nuclear ribonucleoprotein A1-like [K12741]
* Ddx46 (121453277): ATP-dependent RNA helicase DDX46/PRP5 [K12811; EC 5.6.2.7]
* Ddx39b (121435257): spliceosome RNA helicase DDX39B isoform X1 [K12812; EC 5.6.2.7]
* 121462865: spliceosome RNA helicase DDX39B-like [K12812; EC 5.6.2.7]
* Dhx16 (121435411): pre-mRNA-splicing factor ATP-dependent RNA helicase DHX16 [K12813; EC 5.6.2.6]
* Dhx38 (121447204): pre-mRNA-splicing factor ATP-dependent RNA helicase DHX38/PRP16 [K12815; EC 5.6.2.6]
* Cdc40 (121449968): pre-mRNA-processing factor 17 [K12816]
* Prpf18 (121432693): pre-mRNA-splicing factor 18 [K12817]
* Dhx8 (121436114): ATP-dependent RNA helicase DHX8/PRP22 [K12818; EC 5.6.2.6]
* Slu7 (121464039): pre-mRNA-processing factor SLU7 [K12819]
* Dhx15 (121442277): pre-mRNA-splicing factor ATP-dependent RNA helicase DHX15 [K12820; EC 5.6.2.6]
* Prpf40a (121433168): pre-mRNA-processing factor 40 [K12821]
* Prpf40b (121441464): pre-mRNA-processing factor 40 [K12821]
* Rbm25 (121452190): RNA-binding protein 25 [K12822]
* Ddx5 (121436059): probable ATP-dependent RNA helicase DDX5 [K12823; EC 5.6.2.7]
* Sf3a2 (121459338): splicing factor 3A subunit 2 [K12826]
* Sf3a3 (121448264): splicing factor 3A subunit 3 [K12827]
* 121450876: splicing factor 3A subunit 3 [K12827]
* Sf3b1 (121458865): splicing factor 3B subunit 1 [K12828]
* Sf3b2 (121454674): splicing factor 3B subunit 2 [K12829]
* Sf3b3 (121447230): splicing factor 3B subunit 3 [K12830]
* Sf3b5 (121466517): splicing factor 3B subunit 5 [K12832]
* Phf5a (121461229): PHD finger-like domain-containing protein 5A [K12834]
* Ddx42 (121436181): ATP-dependent RNA helicase DDX42 [K12835; EC 5.6.2.7]
* U2af1 (121435575): splicing factor U2AF 35 kDa subunit [K12836]
* U2af1l4 (121449400): splicing factor U2AF 35 kDa subunit [K12836]
* 121439486: splicing factor U2AF 65 kDa subunit [K12837]
* U2af2 (121449672): splicing factor U2AF 65 kDa subunit [K12837]
* Puf60 (121461374): poly(U)-binding-splicing factor PUF60 [K12838]
* Rbm17 (121432653): splicing factor 45 [K12840]
* Cherp (121462635): calcium homeostasis endoplasmic reticulum protein [K12841]
* U2surp (121464234): U2-associated protein SR140 [K12842]
* 121437914: U4/U6 small nuclear ribonucleoprotein Prp3 isoform X1 [K12843]
* 121450601: U4/U6 small nuclear ribonucleoprotein Prp3 isoform X1 [K12843]
* Prpf31 (121450164): U4/U6 small nuclear ribonucleoprotein PRP31 [K12844]
* 121443412: NHP2-like protein 1 [K12845]
* 121444488: NHP2-like protein 1 [K12845]
* 121444530: NHP2-like protein 1 [K12845]
* 121444531: NHP2-like protein 1 [K12845]
* 121445267: NHP2-like protein 1 [K12845]
* 121445838: NHP2-like protein 1 [K12845]
* 121450088: NHP2-like protein 1 [K12845]
* 121453029: NHP2-like protein 1 [K12845]
* 121453332: NHP2-like protein 1 [K12845]
* 121455300: NHP2-like protein 1 [K12845]
* Snu13 (121461272): NHP2-like protein 1 [K12845]
* Snrnp27 (121439479): U4/U6.U5 tri-snRNP-associated protein 3 [K12846]
* Usp39 (121442439): U4/U6.U5 tri-snRNP-associated protein 2 [K12847]
* Prpf38b (121447374): pre-mRNA-splicing factor 38B [K12850]
* 121441146: LOW QUALITY PROTEIN: 116 kDa U5 small nuclear ribonucleoprotein component-like [K12852]
* Prpf6 (121440843): pre-mRNA-processing factor 6 [K12855]
* Prpf8 (121456437): pre-mRNA-processing factor 8 [K12856]
* Snrnp40 (121448220): Prp8 binding protein [K12857]
* Ddx23 (121441509): ATP-dependent RNA helicase DDX23/PRP28 [K12858; EC 5.6.2.7]
* Txnl4a (121440142): U5 snRNP protein, DIM1 family [K12859]
* Cdc5l (121450439): pre-mRNA-splicing factor CDC5/CEF1 [K12860]
* Bcas2 (121438079): pre-mRNA-splicing factor SPF27 [K12861]
* Cwc15 (121451610): protein CWC15 [K12863]
* Ctnnbl1 (121460176): beta-catenin-like protein 1 [K12864]
* Wbp11 (121442724): WW domain-binding protein 11 [K12866]
* Xab2 (121464936): pre-mRNA-splicing factor SYF1 [K12867]
* Syf2 (121448417): pre-mRNA-splicing factor SYF2 [K12868]
* Crnkl1 (121460528): crooked neck [K12869]
* 121451126: pre-mRNA-splicing factor ISY1 homolog [K12870]
* Ccdc12 (121464272): coiled-coil domain-containing protein 12 [K12871]
* Bud31 (121464772): bud site selection protein 31 [K12873]
* 121464913: bud site selection protein 31 [K12873]
* Aqr (121465742): intron-binding protein aquarius [K12874]
* Acin1 (121435114): LOW QUALITY PROTEIN: apoptotic chromatin condensation inducer in the nucleus [K12875]
* Rbm8a (121438068): RNA-binding protein 8A isoform X1 [K12876]
* 121433866: protein mago nashi homolog [K12877]
* Magohb (121440687): protein mago nashi homolog 2 isoform X1 [K12877]
* Magoh (121448474): protein mago nashi homolog [K12877]
* 121455413: protein mago nashi homolog [K12877]
* 121464552: protein mago nashi homolog [K12877]
* 121443337: THO complex subunit 1 [K12878]
* 121453242: THO complex subunit 1 [K12878]
* 121439416: THO complex subunit 2 [K12879]
* 121440930: THO complex subunit 2-like [K12879]
* Thoc3 (121453113): THO complex subunit 3 [K12880]
* 121444043: THO complex subunit 4 [K12881]
* 121444613: THO complex subunit 4 [K12881]
* Ncbp1 (121458280): nuclear cap-binding protein subunit 1 isoform X1 [K12882]
* Ncbp2 (121461772): nuclear cap-binding protein subunit 2 isoform X1 [K12883]
* Hnrnpc (121438449): heterogeneous nuclear ribonucleoprotein C1/C2 [K12884]
* 121437375: heterogeneous nuclear ribonucleoprotein G [K12885]
* Hnrnpm (121459394): heterogeneous nuclear ribonucleoprotein M [K12887]
* Hnrnpu (121435852): heterogeneous nuclear ribonucleoprotein U [K12888]
* Pcbp1 (121438616): poly(rC)-binding protein 1 [K12889]
* Srsf1 (121456169): serine/arginine-rich splicing factor 1 [K12890]
* Srsf2 (121436190): serine/arginine-rich splicing factor 2/8 [K12891]
* Srsf3 (121435536): serine/arginine-rich splicing factor 3 [K12892]
* 121443632: serine/arginine-rich splicing factor 3 [K12892]
* Srsf4 (121448089): serine/arginine-rich splicing factor 4/5/6 [K12893]
* Srsf5 (121452484): serine/arginine-rich splicing factor 4/5/6 [K12893]
* Srsf6 (121460223): serine/arginine-rich splicing factor 4/5/6 [K12893]
* Srsf7 (121432987): serine/arginine-rich splicing factor 7 [K12896]
* Tra2a (121439967): transformer-2 protein [K12897]
* 121453013: transformer-2 protein [K12897]
* Tra2b (121464967): transformer-2 protein [K12897]
* Srsf10 (121448574): serine/arginine-rich splicing factor 10 [K12900]
* Eif4a3 (121436158): eukaryotic initiation factor 4A-III [K13025; EC 5.6.2.7]
* 121448865: eukaryotic initiation factor 4A-III-like [K13025; EC 5.6.2.7]
* 121448869: eukaryotic initiation factor 4A-III-like [K13025; EC 5.6.2.7]
* 121448870: eukaryotic initiation factor 4A-III-like [K13025; EC 5.6.2.7]
* Sf1 (121453913): splicing factor 1 [K13095]
* Fus (121457773): RNA-binding protein FUS [K13098]
* Gpkow (121442662): G patch domain and KOW motifs-containing protein [K13101]
* Bud13 (121438305): pre-mRNA-splicing factor CWC26 [K13106]
* 121448842: pre-mRNA-splicing factor CWC26 [K13106]
* Snip1 (121448797): smad nuclear-interacting protein 1 [K13108]
* 121436459: THO complex subunit 5 homolog isoform X1 [K13174]
* 121459428: THO complex subunit 5 homolog isoform X1 [K13174]
* Thoc6 (121463741): THO complex subunit 6 homolog isoform X1 [K13175]
* Thoc7 (121454916): THO complex subunit 7 homolog isoform X1 [K13176]
* 121450225: U1 spliceosomal RNA [K14276]
* 121452622: U1 spliceosomal RNA [K14276]
* 121452623: U1 spliceosomal RNA [K14276]
* 121452624: U1 spliceosomal RNA [K14276]
* 121452627: U1 spliceosomal RNA [K14276]
* 121435961: U2 spliceosomal RNA [K14277]
* 121441162: U2 spliceosomal RNA [K14277]
* 121442529: U2 spliceosomal RNA [K14277]
* 121444294: U2 spliceosomal RNA [K14277]
* 121456033: U2 spliceosomal RNA [K14277]
* 121457225: U2 spliceosomal RNA [K14277]
* 121463540: U2 spliceosomal RNA [K14277]
* 121464888: U2 spliceosomal RNA [K14277]
* 121448986: U5 spliceosomal RNA [K14279]
* 121466251: U5 spliceosomal RNA [K14279]
* 121432762: U6 spliceosomal RNA [K14280]
* 121447714: U6 spliceosomal RNA [K14280]
* 121451182: U6 spliceosomal RNA [K14280]
* 121452641: U6 spliceosomal RNA [K14280]
* 121465194: U6 spliceosomal RNA [K14280]
* Casc3 (121442467): protein CASC3 isoform X1 [K14323]
* 121456724: protein CASC3 isoform X1 [K14323]
* Srsf9 (121444794): serine/arginine-rich splicing factor 9 [K21123]
* 121442508: pre-mRNA-splicing factor CWC25 [K28450]
* Cwc25 (121457141): pre-mRNA-splicing factor CWC25 [K28450]
